Organism: Capsicum annuum

Inferred computationally, by protein orthology, from the curated rice pathway; names of forms and residue numbers follow that pathway's proteins.

Steps:

Step 1: Spermine synthase
Equation: dc-AdoMet + SPM -> 5'-methylthioadenosine + SPN
Takes place in: cytosol
Catalyst: LOC107855970, spermine synthase activity (EC 2.5.1.22)
Where:
  dc-AdoMet = S-adenosylmethioninaminium
  SPM = spermidine(3+)
  5'-methylthioadenosine = 5'-S-methyl-5'-thioadenosine
  SPN = spermine(4+)

Members (1): LOC107855970

These steps make up the pathway: Spermine biosynthesis
Plant Reactome R-CAN-1119317; GO: spermine biosynthetic process (GO:0006597)

Parent pathway: Amine and polyamine biosynthesis